Dimethylallyl diphosphate biosynthesis in Moniliophthora roreri MCA 2997

Class: Isoprenoid biosynthesis. Proteins placed by automatic annotation (unreviewed entries).

Sub-pathway: dimethylallyl diphosphate from isopentenyl diphosphate
Step 1 of 1: isopentenyl-diphosphate Delta-isomerase (EC 5.3.3.2). Genes: Moror_9696 (V2X2H9)
  isopentenyl diphosphate = dimethylallyl diphosphate [RHEA:23284]
